Beta-ketoadipate pathway in Geopseudomonas guangdongensis

Class: Aromatic compound metabolism. Proteins placed by automatic annotation (unreviewed entries).

Sub-pathway: acetyl-CoA and succinyl-CoA from 3-oxoadipate
Step 1 of 2: 3-oxoadipate CoA-transferase (EC 2.8.3.6). Genes: SAMN05216580_1936 (A0A1H2GS29), SAMN05216580_1935 (A0A1H2GSD0), SAMN05216580_2511 (A0A1H2HT59), SAMN05216580_2510 (A0A1H2HU13), SAMN05216580_2700 (A0A1H2I4B2)
  3-oxoadipate + succinyl-CoA = 3-oxoadipyl-CoA + succinate [RHEA:12048]
